L-arginine biosynthesis in Bacillus gobiensis

Class: Amino-acid biosynthesis. Proteins placed by automatic annotation (unreviewed entries).

Sub-pathway: N(2)-acetyl-L-ornithine from L-glutamate
Step 1 of 4: amino-acid N-acetyltransferase (EC 2.3.1.1); glutamate N-acetyltransferase (EC 2.3.1.35). Genes: argJ (AM592_03235, A0A0M4FP11)
  L-glutamate + acetyl-CoA = N-acetyl-L-glutamate + CoA + H(+) [RHEA:24292]
  N(2)-acetyl-L-ornithine + L-glutamate = N-acetyl-L-glutamate + L-ornithine [RHEA:15349]
Step 2 of 4: acetylglutamate kinase (EC 2.7.2.8). Genes: argB (AM592_03240, A0A0M4FEQ5)
  N-acetyl-L-glutamate + ATP = N-acetyl-L-glutamyl 5-phosphate + ADP [RHEA:14629]
Step 3 of 4: N-acetyl-gamma-glutamyl-phosphate reductase (EC 1.2.1.38). Genes: argC (AM592_03230, A0A0M4FPC3)
  N-acetyl-L-glutamate 5-semialdehyde + phosphate + NADP(+) = N-acetyl-L-glutamyl 5-phosphate + NADPH + H(+) [RHEA:21588]
Step 4 of 4: acetylornithine transaminase (EC 2.6.1.11). Genes: argD (AM592_03245, A0A0M3R928)
  N(2)-acetyl-L-ornithine + 2-oxoglutarate = N-acetyl-L-glutamate 5-semialdehyde + L-glutamate [RHEA:18049]

Sub-pathway: carbamoyl phosphate from bicarbonate
Step 1 of 1: carbamoyl-phosphate synthase (glutamine-hydrolyzing) (EC 6.3.5.5). Genes: carA (AM592_04855, A0A0M4FSK8), carA (AM592_03250, A0A0M4FVH9)
  hydrogencarbonate + L-glutamine + 2 ATP + H2O = carbamoyl phosphate + L-glutamate + 2 ADP + phosphate + 2 H(+) [RHEA:18633]
  L-glutamine + H2O = L-glutamate + NH4(+) [RHEA:15889]
Step 1 of 1: carbamoyl-phosphate synthase (glutamine-hydrolyzing) (EC 6.3.5.5); carbamoyl-phosphate synthase (ammonia) (EC 6.3.4.16). Genes: carB (AM592_04860, A0A0M5JDR1), carB (AM592_03255, A0A0M5JL52)
  hydrogencarbonate + L-glutamine + 2 ATP + H2O = carbamoyl phosphate + L-glutamate + 2 ADP + phosphate + 2 H(+) [RHEA:18633]
  hydrogencarbonate + NH4(+) + 2 ATP = carbamoyl phosphate + 2 ADP + phosphate + 2 H(+) [RHEA:18029]

Sub-pathway: L-arginine from L-ornithine and carbamoyl phosphate
Step 2 of 3: argininosuccinate synthase (EC 6.3.4.5). Genes: argG (AM592_10665, A0A0M4G9F9)
  L-citrulline + L-aspartate + ATP = 2-(N(omega)-L-arginino)succinate + AMP + diphosphate + H(+) [RHEA:10932]
Step 3 of 3: argininosuccinate lyase (EC 4.3.2.1). Genes: argH (AM592_17420, A0A0M4FJA2), argH (AM592_10660, A0A0M5JLU9)
  2-(N(omega)-L-arginino)succinate = fumarate + L-arginine [RHEA:24020]

Not placed at a step:
Other members. Genes: argR (AM592_08105, A0A0M3R9K1)
